Organism: Punica granatum
Source: MapMan bin assignment (PLAZA 5.0)

Genes assigned to this bin (1):
- PGR142G1938

MapMan bin: Vesicle trafficking > post-Golgi trafficking > clathrin coated vesicle (CCV) machinery > CCV accessory factor activities > clathrin assembly protein (AP180)
Identifier: 22.3.1.8.1
Parent bin: Vesicle trafficking > post-Golgi trafficking > clathrin coated vesicle (CCV) machinery > CCV accessory factor activities
